A KEGG organism pathway
Organism: Arsenophonus sp. aPb (Prokaryotes > Bacteria > Enterobacteria > Arsenophonus)
The steps and any description are KEGG's general ones. This genome's genes are matched to them by orthology.
Only part of this genome's gene assignments is listed here.

Genes
  sctE (QE177_01530): invasin B [K13285]
  sctE (QE177_03460): invasin B [K13285]
  QE177_08955: hypothetical protein [K13792]
  sctI (QE177_01705): type III secretion system protein [K22487]
  sctI (QE177_03495): type III secretion system protein [K22487]

This pathway is Shigellosis - Arsenophonus sp. aPb.
KEGG pathway arse05131
Class: Human Diseases > Infectious disease: bacterial
